Organism: Alcanivorax hongdengensis A-11-3. Proteins placed by automatic annotation (unreviewed entries).

Member: acyl phosphate:glycerol-3-phosphate acyltransferase (EC 2.3.1.275). Genes: plsY (A11A3_07398, L0WCE0)
  an acyl phosphate + sn-glycerol 3-phosphate = a 1-acyl-sn-glycero-3-phosphate + phosphate [RHEA:34075]
Member: phosphate acyltransferase (EC 2.3.1.274). Genes: plsX (A11A3_04485, L0WGC3)
  a fatty acyl-[ACP] + phosphate = an acyl phosphate + holo-[ACP] [RHEA:42292]

Pathway: phospholipid metabolism (lipid metabolism) in Alcanivorax hongdengensis A-11-3.
